# Ascorbate and aldarate metabolism - Flammeovirga pectinis
KEGG pathway fll00053
Organism: Flammeovirga pectinis (Prokaryotes > Bacteria > Bacteroidota > Flammeovirga)
Genes are placed on KEGG's reference pathway by orthology. The organism may not use every step.
Only part of this genome's gene assignments is listed here.
Class: Metabolism > Carbohydrate metabolism

Reactions
D-Glucuronolactone <=> D-Glucarate. D-Glucuronolactone + NAD+ + 2 H2O <=> D-Glucarate + NADH + H+ (R02957, EC 1.2.1.3). Catalysed by aldehyde dehydrogenase (NAD+): EI427_18685.
2,5-Dioxopentanoate <=> 2-Oxoglutarate. 2,5-Dioxopentanoate + NADP+ + H2O <=> 2-Oxoglutarate + NADPH + H+ (R00264, EC 1.2.1.3). Catalysed by aldehyde dehydrogenase (NAD+): EI427_18685.
